Tricarboxylic acid cycle in Chryseobacterium flavum

Class: Carbohydrate metabolism. Proteins placed by automatic annotation (unreviewed entries).

Sub-pathway: (S)-malate from fumarate
Step 1 of 1: fumarate hydratase (EC 4.2.1.2). Genes: fumC (DRF59_04720, A0A3D9CRP1)
  (S)-malate = fumarate + H2O [RHEA:12460]

Sub-pathway: oxaloacetate from (S)-malate (quinone route)
Step 1 of 1: malate dehydrogenase (quinone) (EC 1.1.5.4). Genes: mqo (DRF59_09220, A0A3D9CN05)
  (S)-malate + a quinone = a quinol + oxaloacetate [RHEA:46012]

Sub-pathway: isocitrate from oxaloacetate
Step 1 of 2: citrate synthase (unknown stereospecificity) (EC 2.3.3.16); citrate (Si)-synthase (EC 2.3.3.1). Genes: gltA (DRF59_02320, A0A3D9CSS4)
  oxaloacetate + acetyl-CoA + H2O = citrate + CoA + H(+) [RHEA:16845]
Step 2 of 2: aconitate hydratase (EC 4.2.1.3). Genes: DRF59_04330 (A0A3D9CRC4)
  citrate = D-threo-isocitrate [RHEA:10336]

Sub-pathway: succinate from succinyl-CoA (ligase route)
Step 1 of 1: succinate--CoA ligase (ADP-forming) (EC 6.2.1.5); succinate--CoA ligase (GDP-forming) (EC 6.2.1.4). Genes: sucD (DRF59_15245, A0A3D9CIH4), sucC (DRF59_07925, A0A3D9CP23)
  succinate + ATP + CoA = succinyl-CoA + ADP + phosphate [RHEA:17661]
  GTP + succinate + CoA = succinyl-CoA + GDP + phosphate [RHEA:22120]
